Gut microbiome atlas model msp_1999: Porphyrin and chlorophyll metabolism
Organism: unclassified ML615J-28 Tenericutes (metagenomic species pangenome msp_1999)
12 reactions.
The model file names no subsystems; reactions are grouped by the subsystem or pathway that their identifiers have in BiGG, VMH, KEGG or MetaCyc, so a group may be only a fragment of its pathway.

1. 5-Aminolevulinate hydro-lyase(adding 5-aminolevulinate and (rxn00029), EC 4.2.1.24
   2 5-Aminolevulinate → 2 H2O + H+ + Porphobilinogen  (cytosol)

2. Porphobilinogen ammonia-lyase (polymerizing) (rxn00060), EC 2.5.1.61, 4.3.1.8
   H2O + 4 Porphobilinogen → 4 NH3 + Hydroxymethylbilane  (cytosol)

3. Hydroxymethylbilane hydro-lyase(cyclizing) (rxn02264), EC 4.2.1.75
   Hydroxymethylbilane ⇌ H2O + UroporphyrinogenIII  (cytosol)

4. Coproporphyrinogen:oxygen oxidoreductase(decarboxylating) (rxn02303), EC 1.3.3.3
   O2 + 2 H+ + CoproporphyrinogenIII → 2 H2O + 2 CO2 + ProtoporphyrinogenIX  (cytosol)

5. coproporphyrinogen-III:S-adenosyl-L-methionine (rxn04704), EC 1.3.99.22
   2 S-Adenosyl-L-methionine + CoproporphyrinogenIII ⇌ 2 CO2 + 2 L-Methionine + ProtoporphyrinogenIX + 2 5'-Deoxyadenosine  (cytosol)

6. L-Glutamate:tRNA(Glu) ligase (AMP-forming) (rxn06937), EC 6.1.1.17, 6.1.1.24
   ATP + L-Glutamate + H+ + tRNA-Glu → PPi + AMP + L-Glutamyl-tRNA-Glu  (cytosol)

7. rxn07586, EC 3.7.1.12
   H+ + Acetaldehyde + Cobalt-precorrin 5B → H2O + Cobalt-precorrin 5  (cytosol)

8. cob(I)alamin adenosyltransferase (rxn08194), EC 2.5.1.17
   ATP + Cbl ⇌ Calomide + Triphosphate  (cytosol)

9. ATP:cob(I)yrinic acid-a,c-diamide Cobeta-adenosyltransferase (rxn03535), EC 2.5.1.17
   Triphosphate + Adenosyl cobyrinate diamide → ATP + Cob(I)yrinate diamide  (cytosol)

10. ATP:cobinamide Cobeta-adenosyltransferase (rxn05029), EC 2.5.1.17
   Triphosphate + Adenosyl cobinamide → ATP + Cobinamide  (cytosol)

11. S-Adenosyl-L-methionine:1-precorrin-6Y C5,15-methyltransferase (rxn03491), EC 2.1.1.132
   2 S-Adenosyl-L-methionine + Precorrin 6B ⇌ CO2 + 2 S-Adenosyl-homocysteine + 2 H+ + Precorrin 8  (cytosol)

12. rxn07589, EC 2.1.1.196
   CO2 + S-Adenosyl-homocysteine + Cobalt-precorrin 8 → S-Adenosyl-L-methionine + Cobalt-precorrin 7  (cytosol)